MapMan bin: Enzyme classification > EC_1 oxidoreductases > EC_1.16 oxidoreductase oxidizing metal ion
Species: Allium sativum
Database: MapMan bin assignment (PLAZA 5.0)
Identifier: 50.1.15
Parent bin: Enzyme classification > EC_1 oxidoreductases

Genes assigned to this bin (1):
- Asa5G03749
